One subsystem of EMBL GEMs Mycoplasma feriruminatoris G5847, a genome-scale metabolic model of Mycoplasma feriruminatoris G5847: 6 reactions and 2 genes.
The model file names no subsystems; reactions are grouped by the subsystem or pathway that their identifiers have in BiGG, VMH, KEGG or MetaCyc, so a group may be only a fragment of its pathway.

- Carbamoyl phosphate + Ornithine ⇌ L-Citrulline + H+ + Phosphate in the cytosol. Ornithine carbamoyltransferase (EC 2.1.3.3), encoded by WP_008362424.1.
- 2-Oxoglutarate + Ornithine → L-Glutamate + L-Glutamate 5-semialdehyde in the cytosol. Ornithine transaminase (EC 2.6.1.13), no gene assigned.
- L-Glutamate 5-semialdehyde → 1-Pyrroline-5-carboxylate + H+ + H2O in the cytosol. L-glutamate 5-semialdehyde dehydratase (spontaneous), spontaneous (no gene).
- 1-Pyrroline-5-carboxylate + 2 H2O + NAD+ → L-Glutamate + H+ + NADH in the cytosol. 1-pyrroline-5-carboxylate dehydrogenase (EC 1.5.1.12), encoded by WP_008364018.1.
- H2O + NAD+ + Succinic semialdehyde → 2 H+ + NADH + Succinate in the cytosol. Succinate-semialdehyde dehydrogenase (NAD) (EC 1.2.1.24), encoded by WP_008364018.1.
- H2O + NADP+ + Succinic semialdehyde → 2 H+ + NADPH + Succinate in the cytosol. Succinate-semialdehyde dehydrogenase (NADP) (EC 1.2.1.79), encoded by WP_008364018.1.

Genes: WP_008362424.1, WP_008364018.1

Subsystem: Arginine and proline metabolism